Carnitine metabolism in Caballeronia catudaia

Class: Amine and polyamine metabolism. Proteins placed by automatic annotation (unreviewed entries).

Member: carnitine 3-dehydrogenase (EC 1.1.1.108). Genes: AWB75_05809 (A0A158CVS6)
  carnitine + NAD(+) = 3-dehydrocarnitine + NADH + H(+) [RHEA:19265]
